Peroxisome - Paraburkholderia fungorum
KEGG pathway bfn04146
Organism: Paraburkholderia fungorum (Prokaryotes > Bacteria > Betaproteobacteria > Paraburkholderia)
Projected from a reference pathway through KEGG orthologs, so not all of it need apply to this organism.
Class: Cellular Processes > Transport and catabolism

Peroxisomes are essential organelles that play a key role in redox signalling and lipid homeostasis. They contribute to many crucial metabolic processes such as fatty acid oxidation, biosynthesis of ether lipids and free radical detoxification. The biogenesis of peroxisomes starts with the early peroxins PEX3, PEX16 and PEX19 and proceeds via several steps. The import of membrane proteins into peroxisomes needs PEX19 for recognition, targeting and insertion via docking at PEX3. Matrix proteins in the cytosol are recognized by peroxisomal targeting signals (PTS) and transported to the docking complex at the peroxisomal membrane. Peroxisomes' deficiencies lead to severe and often fatal inherited peroxisomal disorders (PD). PDs are usually classified in two groups. The first group is disorders of peroxisome biogenesis which include Zellweger syndrome, and the second group is single peroxisomal enzyme deficiencies.

## Genes
* OI25_7309: coA-transferase III family protein [K01796; EC 5.1.99.4]
* OI25_1023: AMP-binding enzyme family protein [K01897; EC 6.2.1.3]
* OI25_1934: AMP-binding enzyme family protein [K01897; EC 6.2.1.3]
* OI25_2211: AMP-binding enzyme family protein [K01897; EC 6.2.1.3]
* OI25_3957: AMP-binding enzyme family protein [K01897; EC 6.2.1.3]
* OI25_6219: FAD binding domain protein [K00803; EC 2.5.1.26]
* OI25_5414: aminotransferase class-V family protein [K00830; EC 2.6.1.44, 2.6.1.45, 2.6.1.51]
* OI25_909: beta-eliminating lyase family protein [K00830; EC 2.6.1.44, 2.6.1.45, 2.6.1.51]
* icd (OI25_2256): isocitrate dehydrogenase, NADP-dependent [K00031; EC 1.1.1.42]
* OI25_6239: isocitrate dehydrogenase, NADP-dependent [K00031; EC 1.1.1.42]
* OI25_1250: HMGL-like family protein [K01640; EC 4.1.3.4]
* OI25_6272: HMGL-like family protein [K01640; EC 4.1.3.4]
* OI25_894: HMGL-like family protein [K01640; EC 4.1.3.4]
* OI25_3919: catalase family protein [K03781; EC 1.11.1.6]
* OI25_4100: catalase family protein [K03781; EC 1.11.1.6]
* OI25_4993: catalase family protein [K03781; EC 1.11.1.6]
* catA (OI25_6081): catalase [K03781; EC 1.11.1.6]
* katA (OI25_988): catalase [K03781; EC 1.11.1.6]
* OI25_710: copper/zinc superoxide dismutase family protein [K04565; EC 1.15.1.1]
* OI25_2228: iron/manganese superoxide dismutase, alpha-hairpin domain protein [K04564; EC 1.15.1.1]
